Malonyl-CoA biosynthesis in Rodentibacter myodis

Class: Lipid metabolism. Proteins placed by automatic annotation (unreviewed entries).

Sub-pathway: malonyl-CoA from acetyl-CoA
Step 1 of 1: biotin carboxylase (EC 6.3.4.14). Genes: BKL49_03655 (A0A1V3JRX0)
  N(6)-biotinyl-L-lysyl-[protein] + hydrogencarbonate + ATP = N(6)-carboxybiotinyl-L-lysyl-[protein] + ADP + phosphate + H(+) [RHEA:13501]
Step 1 of 1: acetyl-CoA carboxytransferase (EC 2.1.3.15). Genes: accD (BKL49_11705, A0A1V3JEV4), accA (BKL49_10975, A0A1V3JHG9)
  N(6)-carboxybiotinyl-L-lysyl-[protein] + acetyl-CoA = N(6)-biotinyl-L-lysyl-[protein] + malonyl-CoA [RHEA:54728]
